Siroheme biosynthesis in Pseudolactococcus reticulitermitis

Class: Porphyrin-containing compound metabolism. Proteins placed by automatic annotation (unreviewed entries).

Other members. Genes: RsY01_1139 (A0A224WZR7)
